phytyl diphosphate biosynthesis

Organism: Boechera stricta
Source: BstrictaCyc enzyme list, placed on PMN pathways by enzyme name (computationally predicted pathway/genome database)

Identifier: PWY-5063
Synonyms: phytyl pyrophosphate biosynthesis; phytyl-PP biosynthesis
Pathway class: Phytyl Diphosphate Biosynthesis
Part of: superpathway of phylloquinol biosynthesis
Linked pathways: phytyl diphosphate -> chlorophyll a biosynthesis I -> vitamin E biosynthesis (tocopherols) -> phylloquinol biosynthesis
Evidence in the reference record: author statement, computational
References: PMID 15568974

Summary (from the reference record of this pathway):
General information: The phytyl chain is an essential component in the structure of the diverse group of prenyllipids such as chlorophylls, tocopherols and phylloquinone [PMID 9492312]. The phytyl chain allows for the insertion of those compounds into the hydrophobic core of membranes such as the plastid membrane of chloroplasts and etioplasts. Two date, in the case of the formation of chlorophylls, two pathways of prenylation have been considered: a) the first concerns the prenylation of chlorophyllide a with geranylgeranyl diphosphate (GGPP) to form geranylgeranyl-chlorophyllide a, this latter being then converted through several successive steps of reduction to form chlorophyll a (see chlorophyll a biosynthesis II), and b) the second first converts geranylgeranyl diphosphate to phytyl diphosphate (phyPP, this pathway), this latter compound being prenylated to chlorophyllide a to form chlorophyll a. The former route was detected in plant etioplasts [PMID 7408876], whilst the second was reported in chloroplasts (where tocopherol [PMID 7447462] and phylloquinone [PMID 7274213] also appear to be using route of prenylation using preformed phyPP). Enzyme information: In Arabidopsis thaliana a multifunctional enzyme was shown to be able to catalyze the multiple reduction steps in both routes: GGPP to phyPP as well as GG-chlorophyllide a to chlorophyll a [PMID 9492312].

Steps:
1. geranylgeranyl diphosphate + NADPH + H+ => dihydrogeranylgeranyl diphosphate + NADP+ (EC 1.3.1; RXN-7658)
   enzyme: geranylgeranyl diphosphate reductase, encoded by Bostr.3288s0093
2. dihydrogeranylgeranyl diphosphate + NADPH + H+ => tetrahydrogeranylgeranyl diphosphate + NADP+ (EC 1.3.1; RXN-7659)
   enzyme: dihydrogeranylgeranyl diphosphate reductase, encoded by Bostr.3288s0093
3. tetrahydrogeranylgeranyl diphosphate + NADPH + H+ => phytyl diphosphate + NADP+ (EC 1.3.1; RXN-7660)
   enzyme: tetrahydrogeranylgeranyl diphosphate reductase, encoded by Bostr.3288s0093

Genes (1): Bostr.3288s0093
